Organism: Thermomonospora curvata DSM 43183. Proteins placed by automatic annotation (unreviewed entries).

Sub-pathway: (S)-tetrahydrodipicolinate from L-aspartate
Step 1 of 4: aspartate kinase (EC 2.7.2.4). Genes: Tcur_4886 (D1A888)
  L-aspartate + ATP = 4-phospho-L-aspartate + ADP [RHEA:23776]
Step 2 of 4: aspartate-semialdehyde dehydrogenase (EC 1.2.1.11). Genes: asd (Tcur_4887, D1A889)
  L-aspartate 4-semialdehyde + phosphate + NADP(+) = 4-phospho-L-aspartate + NADPH + H(+) [RHEA:24284]
Step 3 of 4: 4-hydroxy-tetrahydrodipicolinate synthase (EC 4.3.3.7). Genes: dapA (Tcur_3310, D1AAD5)
  L-aspartate 4-semialdehyde + pyruvate = (2S,4S)-4-hydroxy-2,3,4,5-tetrahydrodipicolinate + H2O + H(+) [RHEA:34171]
Step 4 of 4: 4-hydroxy-tetrahydrodipicolinate reductase (EC 1.17.1.8). Genes: dapB (Tcur_3321, D1AAE6)
  (S)-2,3,4,5-tetrahydrodipicolinate + NAD(+) + H2O = (2S,4S)-4-hydroxy-2,3,4,5-tetrahydrodipicolinate + NADH + H(+) [RHEA:35323]
  (S)-2,3,4,5-tetrahydrodipicolinate + NADP(+) + H2O = (2S,4S)-4-hydroxy-2,3,4,5-tetrahydrodipicolinate + NADPH + H(+) [RHEA:35331]

Sub-pathway: DL-2,6-diaminopimelate from LL-2,6-diaminopimelate
Step 1 of 1: diaminopimelate epimerase (EC 5.1.1.7). Genes: dapF (Tcur_3281, D1AAA7)
  (2S,6S)-2,6-diaminopimelate = meso-2,6-diaminopimelate [RHEA:15393]

Sub-pathway: L-lysine from DL-2,6-diaminopimelate
Step 1 of 1: diaminopimelate decarboxylase (EC 4.1.1.20). Genes: lysA (Tcur_3940, D1AE43)
  meso-2,6-diaminopimelate + H(+) = L-lysine + CO2 [RHEA:15101]

Pathway: L-lysine biosynthesis via DAP pathway (amino-acid biosynthesis) in Thermomonospora curvata DSM 43183.
